Streptomycin biosynthesis in unclassified Roseburia (metagenomic species pangenome msp_0539)
Subsystem of Gut microbiome atlas model msp_0539, a genome-scale metabolic model of unclassified Roseburia (metagenomic species pangenome msp_0539). It holds 6 reactions.
The model file names no subsystems; reactions are grouped by the subsystem or pathway that their identifiers have in BiGG, VMH, KEGG or MetaCyc, so a group may be only a fragment of its pathway.

1. ATP:D-glucose 6-phosphotransferase (rxn00216), EC 2.7.1.1, 2.7.1.2
   ATP + D-Glucose -> ADP + D-glucose-6-phosphate  (cytosol)

2. 1D-myo-Inositol 3-phosphate phosphahydrolase (rxn00883), EC 3.1.3.25
   H2O + Inositol 3-phosphate -> Phosphate + H+ + L-Inositol  (cytosol)

3. dTTP:alpha-D-glucose-1-phosphate thymidylyltransferase (rxn01675), EC 2.7.7.24, 2.7.7.33
   Glucose-1-phosphate + TTP <-> PPi + dTDPglucose  (cytosol)

4. dTDPglucose 4,6-hydro-lyase (rxn01997), EC 4.2.1.46
   dTDPglucose -> H2O + dTDP-4-oxo-6-deoxy-D-glucose  (cytosol)

5. dTDP-4-dehydro-6-deoxy-D-glucose 3,5-epimerase (rxn02000), EC 5.1.3.13
   dTDP-4-oxo-6-deoxy-D-glucose <-> dTDP-4-oxo-L-rhamnose  (cytosol)

6. dTDP-6-deoxy-L-mannose:NADP+ 4-oxidoreductase (rxn02003), EC 1.1.1.133
   NADPH + H+ + dTDP-4-oxo-L-rhamnose -> NADP + dTDP-rhamnose  (cytosol)